Organism: Zea mays
Source: MapMan bin assignment (PLAZA 5.0)

Genes assigned to this bin (21):
LOC103635576, LOC103642192, LOC541800, LOC100279387, LOC103646192, LOC103636532, LOC103646191, LOC100505456, Zm00001eb339470, LOC100273385, LOC100272237, LOC103654977, LOC103627453, LOC100280197, LOC100192483, LOC103644803, LOC103627488, LOC103641860, LOC100382320, LOC100526748, LOC103648414

MapMan bin: Nutrient uptake > metal homeostasis > iron > chelation-based strategy uptake > ferric cation-chelator transporter (YSL)
Identifier: 25.4.2.2.2
Parent bin: Nutrient uptake > metal homeostasis > iron > chelation-based strategy uptake
